Organism: Nitrosomonas stercoris. Proteins placed by automatic annotation (unreviewed entries).

Sub-pathway: L-cysteine from L-serine
Step 2 of 2: cysteine synthase (EC 2.5.1.47). Genes: Nstercoris_01731 (A0A4Y1YRA1)
  O-acetyl-L-serine + hydrogen sulfide = L-cysteine + acetate [RHEA:14829]

Pathway: L-cysteine biosynthesis (amino-acid biosynthesis) in Nitrosomonas stercoris.
